# Lipid metabolism > glycerolipid biosynthesis > triacylglycerol > acyl-CoA:diacylglycerol acyltransferase activities > acyl-CoA:diacylglycerol acyltransferase (DGAT2)

Organism: Actinidia chinensis
Source: MapMan bin assignment (PLAZA 5.0)

Genes assigned to this bin (2):
- Actinidia17141
- Actinidia22865

Identifier: 5.2.3.1.2
Parent bin: Lipid metabolism > glycerolipid biosynthesis > triacylglycerol > acyl-CoA:diacylglycerol acyltransferase activities
